# beta-Alanine metabolism - Thermotoga maritima MSB8
KEGG pathway tma00410
Organism: Thermotoga maritima MSB8 (Prokaryotes > Bacteria > Thermotogota > Thermotoga)
The steps and any description are KEGG's general ones. This genome's genes are matched to them by orthology.
Class: Metabolism > Metabolism of other amino acids

Reactions:
  beta-Alanine => Pantothenate. ATP + (R)-Pantoate + beta-Alanine <=> AMP + Diphosphate + Pantothenate (R02473, EC 6.3.2.1). Catalysed by pantoate--beta-alanine ligase: TM1077.
  L-Aspartate => beta-Alanine. L-Aspartate <=> beta-Alanine + CO2 (R00489, EC 4.1.1.11). Catalysed by aspartate 1-decarboxylase: TM0939.
